A KEGG organism pathway
Organism: Mannheimia glucosida (Prokaryotes > Bacteria > other Gammaproteobacteria > Mannheimia)
The steps and any description are KEGG's general ones. This genome's genes are matched to them by orthology.
Only part of this genome's gene assignments is listed here.

[Reactions]
D-Fructose 6-phosphate => D-Fructose 1,6-bisphosphate. ATP + D-Fructose 6-phosphate <=> ADP + D-Fructose 1,6-bisphosphate (R00756, EC 2.7.1.11). Catalysed by 6-phosphofructokinase 1: pfkA (ACJ7Z2_09550).
D-Glyceraldehyde 3-phosphate <=> Glycerone phosphate (R01015, EC 5.3.1.1). Catalysed by triosephosphate isomerase (TIM): tpiA (ACJ7Z2_00810).
L-Fucose <=> L-Fuculose (R03163, EC 5.3.1.25, 5.3.1.3). Catalysed by L-fucose/D-arabinose isomerase: fucI (ACJ7Z2_02820).
L-Fuculose => L-Fuculose 1-phosphate. ATP + L-Fuculose <=> ADP + L-Fuculose 1-phosphate (R03241, EC 2.7.1.51). Catalysed by L-fuculokinase: fucK (ACJ7Z2_02815).

Name of this pathway: Fructose and mannose metabolism - Mannheimia glucosida
KEGG pathway mglu00051
Class: Metabolism > Carbohydrate metabolism
